UDP-alpha-D-xylose biosynthesis in Thalassotalea agarivorans

Class: Nucleotide-sugar biosynthesis. Proteins placed by automatic annotation (unreviewed entries).

Other members. Genes: SAMN05660429_00243 (A0A1H9YIW1)
